A KEGG organism pathway
Organism: Bacillus licheniformis ATCC 14580 (Prokaryotes > Bacteria > Bacilli > Bacillus)
Projected from a reference pathway through KEGG orthologs, so not all of it need apply to this organism.

Genes
* fliE (BL01273): flagellar hook-basal body protein [K02408]
* fliF (BL01272): flagellar basal-body M-ring protein [K02409]
* fliG (BL01271): flagellar motor switch protein [K02410]
* fliH (BL01270): flagellar assembly protein [K02411]
* fliI (BL01269): flagellar-specific ATP synthase [K02412; EC 7.4.2.8]
* fliJ (BL01268): flagellar protein [K02413]
* fliK (BL01266): Flagellar protein FliK [K02414]
* fliL (BL01263): flagellar protein [K02415]
* fliM (BL01262): flagellar motor switch protein [K02416]
* fliY (BL01261): flagellar motor switch protein [K02417]
* fliZ (BL01259): flagellar protein [K02418]
* fliP (BL01258): flagellar protein [K02419]
* fliQ (BL01257): flagellar protein [K02420]
* fliR (BL01256): flagellar protein [K02421]
* flhA (BL01254): flagella-associated protein [K02400]
* flhB (BL01255): flagella-associated protein [K02401]
* flgB (BL01275): flagellar basal-body rod protein [K02387]
* flgC (BL01274): flagellar basal-body rod protein [K02388]
* ylxG (BL01265): Flagellar hook capping protein [K02389]
* flgE (BL01264): flagellar hook protein [K02390]
* flhO (BL02499): flagellar basal-body rod protein [K02391]
* flhP (BL02497): flagellar hook-basal body protein [K02392]
* flgK (BL03369): flagellar hook-associated protein 1 [K02396]
* flgL (BL03370): flagellar hook-associated protein 3 [K02397]
* hag (BL03374): flagellin protein Hag [K02406]
* fliD (BL03376): flagellar hook-associated protein FliD [K02407]
* fliS (BL03377): flagellar protein FliS [K02422]
* fliT (BL03378): flagellar protein [K02423]
* ytxD (BL00442): flagellar motor apparatus protein [K02556]
* motA (BL03639): motility protein A [K02556]
* ytxE (BL00441): YtxE [K02557]
* motB (BL03638): motility protein B [K02557]
* flgM (BL03367): anti-sigma factor repressor of sigma-D-dependent transcription [K02398]
* yckK (BL01829): putative extracellular solute-binding protein, family 3 YckK [K02424]
* yckB (BL01818): putative extracellular solute-binding protein YckB [K02424]
* sigA (BL03682): RNA polymerase major sigma-43 factor (sigma-A) [K03086]
* sigL (BL03454): RNA polymerase sigma-54 factor (sigma-L) [K03092]
* sigD (BL01246): RNA polymerase sigma-28 factor (sigma-D) [K02405]

Name of this pathway: Flagellar assembly - Bacillus licheniformis ATCC 14580
KEGG pathway bli02040
Class: Cellular Processes > Cell motility
